Organism: Homo sapiens
Modification: phosphorylation
Evidence: text mining, prediction, high-throughput screens or automatic expansion of pathway diagrams; not curated as such by hand; the effect may be indirect

Proteins and sites reported downstream:
- CAV1: Tyr14 [BEL-Large-Corpus; PMID 17348685]
- FLT1: Tyr794 [Li2012]; Tyr1169 [Li2012]; Tyr1213 [Li2012]; Tyr1333 [Li2012]
- KDR: Tyr951 [Li2012]; Tyr1214 [Li2012]
- NOS3: Ser1177 [REACH; PMID 22745786]

Upstream protein: FLT4
Protein name: Vascular endothelial growth factor receptor 3